Organism: Oryza brachyantha
Source: MapMan bin assignment (PLAZA 5.0)

Genes assigned to this bin (1):
- LOC102717067 (enoyl-CoA delta isomerase 2, peroxisomal-like)

MapMan bin: Lipid metabolism > lipid degradation > fatty acid degradation > auxiliary degradation activities > dodecenoyl-CoA isomerase
Identifier: 5.7.3.5.1
Parent bin: Lipid metabolism > lipid degradation > fatty acid degradation > auxiliary degradation activities
